D-ribose degradation in Nocardia coubleae

Class: Carbohydrate metabolism. Proteins placed by automatic annotation (unreviewed entries).

Sub-pathway: D-ribose 5-phosphate from beta-D-ribopyranose
Step 2 of 2: ribokinase (EC 2.7.1.15). Genes: rbsK (HGA10_23490, A0A846WC67)
  D-ribose + ATP = D-ribose 5-phosphate + ADP + H(+) [RHEA:13697]
